(R)-pantothenate biosynthesis in Pseudodesulfovibrio cashew

Class: Cofactor biosynthesis. Proteins placed by automatic annotation (unreviewed entries).

Sub-pathway: (R)-pantoate from 3-methyl-2-oxobutanoate
Step 1 of 2: 3-methyl-2-oxobutanoate hydroxymethyltransferase (EC 2.1.2.11). Genes: panB (GM415_06425, A0A6I6JFB1)
  (6R)-5,10-methylene-5,6,7,8-tetrahydrofolate + 3-methyl-2-oxobutanoate + H2O = 2-dehydropantoate + (6S)-5,6,7,8-tetrahydrofolate [RHEA:11824]

Sub-pathway: beta-alanine from L-aspartate
Step 1 of 1: aspartate 1-decarboxylase (EC 4.1.1.11). Genes: panD (GM415_01270, A0A6I6JEH6)
  L-aspartate + H(+) = beta-alanine + CO2 [RHEA:19497]

Sub-pathway: (R)-pantothenate from (R)-pantoate and beta-alanine
Step 1 of 1: pantoate--beta-alanine ligase (AMP-forming) (EC 6.3.2.1). Genes: panC (GM415_01265, A0A6I6J9V3)
  (R)-pantoate + beta-alanine + ATP = (R)-pantothenate + AMP + diphosphate + H(+) [RHEA:10912]
